One subsystem of EMBL GEMs Desulfotomaculum ruminis DSM 2154, a genome-scale metabolic model of Desulfotomaculum ruminis DSM 2154: 10 reactions and 11 genes.
The model file names no subsystems; reactions are grouped by the subsystem or pathway that their identifiers have in BiGG, VMH, KEGG or MetaCyc, so a group may be only a fragment of its pathway.

1. L-alanine dehydrogenase, EC 1.4.1.1
   L-Alanine + H2O + Nicotinamide adenine dinucleotide → H+ + Nicotinamide adenine dinucleotide - reduced + Ammonium + Pyruvate  (cytosol)
   Genes: WP_013840648.1 or WP_013842850.1

2. Citramalate synthase
   Acetyl-CoA + H2O + Pyruvate → Coenzyme A + H+ + Citramalate  (cytosol)
   Genes: WP_013840437.1

3. Citramalate dehydratase
   Citramalate ⇌ H2O + Citraconate  (cytosol)

4. 3-methylmalate hydratase, EC 4.2.1.35
   H2O + Citraconate ⇌ D-erythro-3-Methylmalate  (cytosol)

5. 3-methylmalate dehydrogenase, EC 1.1.1
   Nicotinamide adenine dinucleotide + D-erythro-3-Methylmalate → H+ + Nicotinamide adenine dinucleotide - reduced + 2-methyl-3-oxosuccinate  (cytosol)
   Genes: WP_013840436.1

6. 2-methyl-3-oxosuccinate decarboxylation, EC 4.1.1.3
   H+ + 2-methyl-3-oxosuccinate → 2-Oxobutanoate + CO2  (cytosol)
   Genes: none (spontaneous)

7. Phenylacetate-CoA ligase (hydroxyphenylacetate), EC 6.2.1.-
   ATP + Coenzyme A + 4-Hydroxyphenylacetate → AMP + Diphosphate + 4 Hydroxyphenylacetyl CoA C29H42N7O18P3S  (cytosol)
   Genes: WP_013840590.1 or WP_013840801.1 or WP_013842805.1 or WP_013843672.1

8. Phenylacetate-CoA ligase (indoleacetate)
   ATP + Coenzyme A + Indole 3 acetate → AMP + Diphosphate + S-2-(indol-3-yl)acetyl-CoA  (cytosol)
   Genes: WP_013840590.1 or WP_013840801.1 or WP_013842805.1 or WP_013843672.1

9. Pyridoxal-5-phosphate synthase
   Glyceraldehyde 3-phosphate + L-Glutamine + Alpha-D-Ribose 5-phosphate → L-Glutamate + H+ + 3 H2O + Phosphate + Pyridoxal 5'-phosphate  (cytosol)
   Genes: WP_013840105.1 and WP_013840106.1

10. Ornithine transacetylase, EC 2.3.1.35
   N2-Acetyl-L-ornithine + L-Glutamate ⇌ N-Acetyl-L-glutamate + Ornithine  (cytosol)
   Genes: WP_013840420.1

Subsystem: Amino Acid Metabolism